Organism: Micromonospora inositola. Proteins placed by automatic annotation (unreviewed entries).

Sub-pathway: dimethylallyl diphosphate from (2E)-4-hydroxy-3-methylbutenyl diphosphate
Step 1 of 1: 4-hydroxy-3-methylbut-2-enyl diphosphate reductase (EC 1.17.7.4). Genes: ispH (GA0070613_0963, A0A1C5H873)
  isopentenyl diphosphate + 2 oxidized [2Fe-2S]-[ferredoxin] + H2O = (2E)-4-hydroxy-3-methylbut-2-enyl diphosphate + 2 reduced [2Fe-2S]-[ferredoxin] + 2 H(+) [RHEA:24488]
  dimethylallyl diphosphate + 2 oxidized [2Fe-2S]-[ferredoxin] + H2O = (2E)-4-hydroxy-3-methylbut-2-enyl diphosphate + 2 reduced [2Fe-2S]-[ferredoxin] + 2 H(+) [RHEA:24825]

Sub-pathway: dimethylallyl diphosphate from isopentenyl diphosphate
Step 1 of 1: isopentenyl-diphosphate Delta-isomerase (EC 5.3.3.2). Genes: idi (GA0070613_1655, A0A1C5HQ70)
  isopentenyl diphosphate = dimethylallyl diphosphate [RHEA:23284]

Pathway: dimethylallyl diphosphate biosynthesis (isoprenoid biosynthesis) in Micromonospora inositola.
